Glycerol degradation via glycerol kinase pathway in Acinetobacter variabilis

Class: Polyol metabolism. Proteins placed by automatic annotation (unreviewed entries).

Sub-pathway: sn-glycerol 3-phosphate from glycerol
Step 1 of 1: glycerol kinase (EC 2.7.1.30). Genes: glpK (F969_01936, N9MNQ0)
  glycerol + ATP = sn-glycerol 3-phosphate + ADP + H(+) [RHEA:21644]
